# RNA polymerase - Vitis riparia (riverbank grape)
KEGG pathway vri03020
Organism: Vitis riparia (riverbank grape) (Eukaryotes > Plants > Eudicots > Grape family)
Genes are placed on KEGG's reference pathway by orthology. The organism may not use every step.
Class: Genetic Information Processing > Transcription

## Genes
  rpoB (38346147): RNA polymerase beta subunit [K03043; EC 2.7.7.6]
  117909870: DNA-directed RNA polymerase subunit beta'-like [K03046; EC 2.7.7.6]
  rpoC2 (38346145): RNA polymerase beta'' subunit [K03046; EC 2.7.7.6]
  rpoC1 (38346146): RNA polymerase beta' subunit [K03046; EC 2.7.7.6]
  rpoA (38346203): RNA polymerase alpha subunit [K03040; EC 2.7.7.6]
  117926557: DNA-directed RNA polymerase II subunit RPB2 [K03010; EC 2.7.7.6]
  117906557: DNA-directed RNA polymerase II subunit RPB1 [K03006; EC 2.7.7.6]
  117911656: DNA-directed RNA polymerases II, IV and V subunit 3-like [K03011]
  117912139: DNA-directed RNA polymerases II, IV and V subunit 11 [K03008]
  117922970: DNA-directed RNA polymerases IV and V subunit 4-like [K03012]
  117926183: DNA-directed RNA polymerase II subunit 4 [K03012]
  117915568: DNA-directed RNA polymerase II subunit RPB7 [K03015]
  117914051: DNA-directed RNA polymerases II, IV and V subunit 9A [K03017]
  117908089: DNA-directed RNA polymerase subunit beta-like [K03021; EC 2.7.7.6]
  117928087: LOW QUALITY PROTEIN: DNA-directed RNA polymerase III subunit 2-like [K03021; EC 2.7.7.6]
  117916866: DNA-directed RNA polymerase III subunit 1 [K03018; EC 2.7.7.6]
  117915629: DNA-directed RNA polymerases I and III subunit RPAC2 [K03020]
  117908082: DNA-directed RNA polymerases I and III subunit RPAC1-like [K03027]
  117915449: DNA-directed RNA polymerase III subunit RPC3-like isoform X1 [K03023]
  117933686: DNA-directed RNA polymerase III subunit RPC3-like [K03023]
  117924523: uncharacterized protein LOC117924523 [K03026]
  117934315: uncharacterized protein LOC117934315 [K03026]
  117912593: DNA-directed RNA polymerase III subunit RPC5 isoform X1 [K14721]
  117921587: DNA-directed RNA polymerase III subunit RPC6-like [K03025]
  117932449: DNA-directed RNA polymerase III subunit RPC6-like [K03025]
  117922384: DNA-directed RNA polymerase III subunit RPC7-like [K03024]
  117922765: DNA-directed RNA polymerase III subunit RPC7-like [K03024]
  117917563: DNA-directed RNA polymerase III subunit RPC8-like [K03022]
  117918865: DNA-directed RNA polymerase III subunit RPC8-like [K03022]
  117918968: DNA-directed RNA polymerase III subunit RPC8-like [K03022]
  117931133: uncharacterized protein LOC117931133 isoform X1 [K03022]
  117928145: DNA-directed RNA polymerase III subunit RPC9-like [K25304]
  117932507: DNA-directed RNA polymerase III subunit RPC10-like [K03019]
  117927916: DNA-directed RNA polymerase I subunit 2 isoform X1 [K03002; EC 2.7.7.6]
  117920829: DNA-directed RNA polymerase I subunit 1 isoform X1 [K02999; EC 2.7.7.6]
  117907114: DNA-directed RNA polymerase I subunit RPA12 [K03000]
  117922629: DNA-directed RNA polymerase I subunit rpa49 [K03005]
  117920462: DNA-directed RNA polymerase V subunit 5A [K03013]
  117924511: DNA-directed RNA polymerases II and IV subunit 5A [K03013]
  117928728: DNA-directed RNA polymerase V subunit 5C isoform X1 [K03013]
  117927338: DNA-directed RNA polymerases II and V subunit 6B-like isoform X1 [K03014]
  117933027: DNA-directed RNA polymerases II, IV and V subunit 6A-like [K03014]
  117933046: DNA-directed RNA polymerases II, IV and V subunit 6A-like [K03014]
  117910184: DNA-directed RNA polymerases II and V subunit 8A-like [K03016]
  117914042: DNA-directed RNA polymerases II and V subunit 8A-like [K03016]
  117914116: DNA-directed RNA polymerases II and V subunit 8A-like [K03016]
  117912086: DNA-directed RNA polymerases II, IV and V subunit 12 [K03009]
  117916758: DNA-directed RNA polymerases I, II, and III subunit RPABC5 [K03007]
  117927664: DNA-directed RNA polymerase IV subunit 1 isoform X1 [K16250; EC 2.7.7.6]
  117927999: DNA-directed RNA polymerase V subunit 1 [K16251; EC 2.7.7.6]
  117912797: DNA-directed RNA polymerases IV and V subunit 2 [K16252; EC 2.7.7.6]
  117914611: DNA-directed RNA polymerase V subunit 7-like [K16253]
